Prolactin signaling pathway - Theropithecus gelada (gelada)
KEGG pathway tge04917
Organism: Theropithecus gelada (gelada) (Eukaryotes > Animals > Mammals > Primates)
Projected from a reference pathway through KEGG orthologs, so not all of it need apply to this organism.
Class: Organismal Systems > Endocrine system

Prolactin (PRL) is a polypeptide hormone known to be involved in a wide range of biological functions including osmoregulation, lactation, reproduction, growth and development, endocrinology and metabolism, brain and behavior, and immunomodulation. PRL mediates its action through PRLR, a transmembrane protein of the hematopoietin cytokine receptor superfamily. At the protein level, the long PRLR isoform (long-R) and several short PRLR isoforms (short-R) have been detected. Acting through the long-R, PRL activates many signaling cascades including Jak2/Stat, the major cascade, Src kinase, phosphatidylinositol-3-kinase (PI3K)/AKT, and mitogen-activated protein kinase (MAPK) pathways. PRL cannot activate Jak2/Stat5 through the short-R, but can activate pathways including MAPK and PI3K pathways.

Interactions and regulation (reference wiring, genes placed by orthology):
* Key: -> activation, -| inhibition, => induced expression, =| repressed expression, --- binding, -+- dissociation, ..> indirect effect, -/- lost interaction, ... state change.
* PRL -> PRLR
* PRLR -> JAK2
* JAK2 -> SHC1 group (SHC1, SHC2, SHC3, SHC4)
* SHC1 group -> SRC; GRB2
* SRC -> PIK3CA group (PIK3CA, PIK3CB, PIK3CD, PIK3R2, PIK3R3, PIK3R1)
* PIK3CA group -> Phosphatidylinositol-3,4,5-trisphosphate
* Phosphatidylinositol-3,4,5-trisphosphate -> AKT3/AKT2/AKT1
* AKT3/AKT2/AKT1 -| FOXO3 (phosphorylation)
* FOXO3 => GALT
* GRB2 -> SOS1/SOS2
* SOS1/SOS2 -> HRAS/KRAS/NRAS
* HRAS/KRAS/NRAS -> RAF1; MAPK10/MAPK9/MAPK8
* MAPK10/MAPK9/MAPK8 -> MAPK14 group (MAPK14, MAPK13, MAPK11, MAPK12)
* MAPK14 group -> MAPK3/MAPK1
* MAPK3/MAPK1 -> FOS (indirect effect)
* FOS => CCND1
* RAF1 -> MAP2K1/MAP2K2 (phosphorylation)
* RAF1 -> PIK3CA group
* RAF1 -> Phosphatidylinositol-3,4,5-trisphosphate
* AKT3/AKT2/AKT1 -| GSK3B (phosphorylation)
* GSK3B -| CCND1 (phosphorylation)
* MAP2K1/MAP2K2 -> MAPK3/MAPK1 (phosphorylation)
* JAK2 -> STAT1 group (STAT1, STAT3, STAT5B, 112610117 [STAT5A])
* STAT1 group => CCND1; CISH; TNFSF11; ELF5; CSN2; LHCGR; ESR1/ESR2; IRF1; TH; PRLR; SLC2A2; GCK; CCND2
* CISH -| PRLR
* SOCS1 group (SOCS1, SOCS2, SOCS3, SOCS4, SOCS5, SOCS7, SOCS6) -| JAK2; STAT1 group
* TNFSF11 -> TNFRSF11A
* TNFRSF11A -> NFKB1/RELA (indirect effect)
* NFKB1/RELA => CCND1
* CGA/112613608 [LHB] -> LHCGR
* LHCGR -> CYP17A1 (indirect effect)

Genes:
* TH (112606566): tyrosine 3-monooxygenase isoform X1 [K00501; EC 1.14.16.2]
* CYP17A1 (112630974): steroid 17-alpha-hydroxylase/17,20 lyase [K00512; EC 1.14.14.19, 1.14.14.32]
* PIK3CA (112618874): phosphatidylinositol 4,5-bisphosphate 3-kinase catalytic subunit alpha isoform [K00922; EC 2.7.1.153]
* PIK3CB (112619294): phosphatidylinositol 4,5-bisphosphate 3-kinase catalytic subunit beta isoform [K00922; EC 2.7.1.153]
* PIK3CD (112634042): phosphatidylinositol 4,5-bisphosphate 3-kinase catalytic subunit delta isoform [K00922; EC 2.7.1.153]
* GALT (112607639): galactose-1-phosphate uridylyltransferase isoform X1 [K00965; EC 2.7.7.12]
* NFKB1 (112624752): nuclear factor NF-kappa-B p105 subunit isoform X1 [K02580]
* PIK3R2 (112612001): phosphatidylinositol 3-kinase regulatory subunit beta isoform X1 [K02649]
* PIK3R3 (112614522): phosphatidylinositol 3-kinase regulatory subunit gamma isoform X1 [K02649]
* PIK3R1 (112625914): phosphatidylinositol 3-kinase regulatory subunit alpha isoform X1 [K02649]
* HRAS (112607359): GTPase HRas isoform X1 [K02833]
* GSK3B (112618595): glycogen synthase kinase-3 beta isoform X1 [K03083; EC 2.7.11.26]
* SOS1 (112604731): son of sevenless homolog 1 isoform X1 [K03099]
* SOS2 (112628758): LOW QUALITY PROTEIN: son of sevenless homolog 2 [K03099]
* LHCGR (112604819): lutropin-choriogonadotropic hormone receptor [K04248]
* GRB2 (112608918): growth factor receptor-bound protein 2 isoform X1 [K04364]
* RAF1 (112619721): RAF proto-oncogene serine/threonine-protein kinase isoform X1 [K04366; EC 2.7.11.1]
* MAP2K1 (112627624): dual specificity mitogen-activated protein kinase kinase 1 isoform X1 [K04368; EC 2.7.12.2]
* MAP2K2 (112612394): LOW QUALITY PROTEIN: dual specificity mitogen-activated protein kinase kinase 2 [K04369; EC 2.7.12.2]
* MAPK3 (112614214): mitogen-activated protein kinase 3 isoform X1 [K04371; EC 2.7.11.24]
* MAPK1 (112632792): mitogen-activated protein kinase 1 isoform X1 [K04371; EC 2.7.11.24]
* FOS (112628560): proto-oncogene c-Fos isoform X1 [K04379]
* MAPK10 (112624632): mitogen-activated protein kinase 10 isoform X1 [K04440; EC 2.7.11.24]
* MAPK9 (112626308): mitogen-activated protein kinase 9 isoform X1 [K04440; EC 2.7.11.24]
* MAPK8 (112631631): mitogen-activated protein kinase 8 isoform X1 [K04440; EC 2.7.11.24]
* MAPK14 (112622701): mitogen-activated protein kinase 14 isoform X1 [K04441; EC 2.7.11.24]
* MAPK13 (112623522): mitogen-activated protein kinase 13 isoform X1 [K04441; EC 2.7.11.24]
* MAPK11 (112633066): mitogen-activated protein kinase 11 [K04441; EC 2.7.11.24]
* MAPK12 (112633654): mitogen-activated protein kinase 12 isoform X1 [K04441; EC 2.7.11.24]
* JAK2 (112608270): tyrosine-protein kinase JAK2 isoform X1 [K04447; EC 2.7.10.2]
* AKT3 (112609286): RAC-gamma serine/threonine-protein kinase isoform X1 [K04456; EC 2.7.11.1]
* AKT2 (112612288): RAC-beta serine/threonine-protein kinase isoform X1 [K04456; EC 2.7.11.1]
* AKT1 (112629473): RAC-alpha serine/threonine-protein kinase isoform X1 [K04456; EC 2.7.11.1]
* CCND1 (112605640): G1/S-specific cyclin-D1 isoform X1 [K04503]
* STAT3 (112608953): signal transducer and activator of transcription 3 isoform X1 [K04692]
* SOCS1 (112614217): suppressor of cytokine signaling 1 [K04694]
* SOCS2 (112635152): suppressor of cytokine signaling 2 [K04695]
* SOCS3 (112610241): suppressor of cytokine signaling 3 [K04696]
* SOCS4 (112628778): suppressor of cytokine signaling 4 [K04697]
* SOCS5 (112605184): suppressor of cytokine signaling 5 [K04698]
* SOCS7 (112610109): suppressor of cytokine signaling 6/7 [K04699]
* SOCS6 (112611662): suppressor of cytokine signaling 6/7 [K04699]
* CISH (112618655): cytokine inducible SH2-containing protein [K04701]
* RELA (112605794): transcription factor p65 isoform X1 [K04735]
* PRLR (112626700): prolactin receptor isoform X1 [K05081]
* TNFRSF11A (112611536): tumor necrosis factor receptor superfamily member 11A isoform X1 [K05147]
* PRL (112622266): prolactin [K05439]
* TNFSF11 (112610939): tumor necrosis factor ligand superfamily member 11 isoform X1 [K05473]
* SRC (112633533): proto-oncogene tyrosine-protein kinase Src [K05704; EC 2.7.10.2]
* SHC1 (112628791): SHC-transforming protein 1 isoform X1 [K06279]
* SLC2A2 (112618751): solute carrier family 2, facilitated glucose transporter member 2 isoform X1 [K07593]
* KRAS (112634105): GTPase KRas isoform X1 [K07827]
* NRAS (112619416): GTPase NRas isoform X1 [K07828]
* 112613608: lutropin subunit beta [K08521]
* CGA (112622278): glycoprotein hormones alpha chain isoform X1 [K08522]
* ESR1 (112623840): estrogen receptor isoform X1 [K08550]
* ESR2 (112628499): estrogen receptor beta isoform X1 [K08551]
* FOXO3 (112622391): forkhead box protein O3 [K09408]
* IRF1 (112625807): interferon regulatory factor 1 isoform X1 [K09444]
* CCND2 (112634321): G1/S-specific cyclin-D2 [K10151]
* STAT1 (112635950): signal transducer and activator of transcription 1-alpha/beta isoform X1 [K11220]
* 112610117: signal transducer and activator of transcription 5A [K11223]
* STAT5B (112610116): signal transducer and activator of transcription 5B [K11224]
* GCK (112620869): glucokinase isoform X1 [K12407; EC 2.7.1.2]
* ELF5 (112606367): ETS-related transcription factor Elf-5 isoform X1 [K17101]
* CSN2 (112625111): beta-casein [K17107]
* SHC2 (112612298): SHC-transforming protein 2 [K17447]
* SHC3 (112608168): SHC-transforming protein 3 [K17448]
* SHC4 (112627393): SHC-transforming protein 4 [K17449]
